CTP biosynthesis via de novo pathway in Leucobacter chromiiresistens

Class: Pyrimidine metabolism. Proteins placed by automatic annotation (unreviewed entries).

Sub-pathway: CTP from UDP
Step 2 of 2: CTP synthase (glutamine hydrolyzing) (EC 6.3.4.2). Genes: pyrG (NS354_08725, A0A147EM64)
  UTP + L-glutamine + ATP + H2O = CTP + L-glutamate + ADP + phosphate + 2 H(+) [RHEA:26426]
  UTP + NH4(+) + ATP = CTP + ADP + phosphate + 2 H(+) [RHEA:16597]
  L-glutamine + H2O = L-glutamate + NH4(+) [RHEA:15889]
